Organism: Paraburkholderia bannensis. Proteins placed by automatic annotation (unreviewed entries).

Sub-pathway: acetyl-CoA from acetate
Step 1 of 2: acetate kinase (EC 2.7.2.1). Genes: ackA (F4827_000976, A0A7W9TVL5)
  acetate + ATP = acetyl phosphate + ADP [RHEA:11352]

Pathway: acetyl-CoA biosynthesis (metabolic intermediate biosynthesis) in Paraburkholderia bannensis.
